Butanoate metabolism in Salinicoccus alkaliphilus DSM 16010
Subsystem of EMBL GEMs Salinicoccus alkaliphilus DSM 16010, a genome-scale metabolic model of Salinicoccus alkaliphilus DSM 16010. It holds 3 reactions and 4 genes.
The model file names no subsystems; reactions are grouped by the subsystem or pathway that their identifiers have in BiGG, VMH, KEGG or MetaCyc, so a group may be only a fragment of its pathway.

1. Butyrate kinase (BUTKr), EC 2.7.2.7
   ATP + Butyrate (n-C4:0) => ADP + Butanoyl phosphate  (cytosol)
   Genes: WP_072707821.1

2. Phosphate butyryltransferase (PBUTT), EC 2.3.1.19
   Butanoyl-CoA + Phosphate <=> Coenzyme A + Butanoyl phosphate  (cytosol)
   Genes: WP_072707825.1 or WP_072710406.1

3. HCO3 equilibration reaction (HCO3E), EC 4.2.1.1
   CO2 + H2O <=> H+ + Bicarbonate  (cytosol)
   Genes: WP_072710886.1 (can also be spontaneous)